A KEGG organism pathway
Organism: Rouxiella chamberiensis (Prokaryotes > Bacteria > Enterobacteria > Rouxiella)
Genes are placed on KEGG's reference pathway by orthology. The organism may not use every step.

Reaction sequence 1 (genes listed for only part of it):
Step 1: UDP-N-acetyl-alpha-D-glucosamine => UDP-3-O-(3-hydroxytetradecanoyl)-N-acetylglucosamine. (3R)-3-Hydroxytetradecanoyl-[acyl-carrier protein] + UDP-N-acetyl-alpha-D-glucosamine <=> Acyl-carrier protein + UDP-3-O-(3-hydroxytetradecanoyl)-N-acetylglucosamine (R04567, EC 2.3.1.129). Catalysed by UDP-N-acetylglucosamine acyltransferase: lpxA (O1V66_21590).
Step 2: UDP-3-O-(3-hydroxytetradecanoyl)-N-acetylglucosamine => UDP-3-O-(3-hydroxytetradecanoyl)-D-glucosamine. UDP-3-O-(3-hydroxytetradecanoyl)-N-acetylglucosamine + H2O <=> UDP-3-O-(3-hydroxytetradecanoyl)-D-glucosamine + Acetate (R04587, EC 3.5.1.108). Catalysed by UDP-3-O-[3-hydroxymyristoyl] N-acetylglucosamine deacetylase: lpxC (O1V66_14365).
Step 3: UDP-3-O-(3-hydroxytetradecanoyl)-D-glucosamine => UDP-2,3-bis(3-hydroxytetradecanoyl)glucosamine. UDP-3-O-(3-hydroxytetradecanoyl)-D-glucosamine + (3R)-3-Hydroxytetradecanoyl-[acyl-carrier protein] <=> UDP-2,3-bis(3-hydroxytetradecanoyl)glucosamine + Acyl-carrier protein (R04550, EC 2.3.1.191). Catalysed by UDP-3-O-[3-hydroxymyristoyl] glucosamine N-acyltransferase: lpxD (O1V66_21580).
Step 4: UDP-2,3-bis(3-hydroxytetradecanoyl)glucosamine => Lipid X. UDP-2,3-bis(3-hydroxytetradecanoyl)glucosamine + H2O <=> UMP + Lipid X (R04549, EC 3.6.1.54). Catalysed by UDP-2,3-diacylglucosamine hydrolase: lpxH (O1V66_12610).
Step 5: UDP-2,3-bis(3-hydroxytetradecanoyl)glucosamine + Lipid X => Lipid A disaccharide. UDP-2,3-bis(3-hydroxytetradecanoyl)glucosamine + Lipid X <=> UDP + Lipid A disaccharide (R04606, EC 2.4.1.182). Catalysed by lipid-A-disaccharide synthase: lpxB (O1V66_21595).
Step 6: Lipid A disaccharide => 2,3,2'3'-Tetrakis(3-hydroxytetradecanoyl)-D-glucosaminyl-1,6-beta-D-glucosamine 1,4'-bisphosphate. Reaction R04657. No gene is listed for this step.
Step 7: 2,3,2'3'-Tetrakis(3-hydroxytetradecanoyl)-D-glucosaminyl-1,6-beta-D-glucosamine 1,4'-bisphosphate => 3-Deoxy-D-manno-octulosonyl-lipid IV(A). 2,3,2'3'-Tetrakis(3-hydroxytetradecanoyl)-D-glucosaminyl-1,6-beta-D-glucosamine 1,4'-bisphosphate + CMP-3-deoxy-D-manno-octulosonate <=> 3-Deoxy-D-manno-octulosonyl-lipid IV(A) + CMP (R04658, EC 2.4.99.12). Catalysed by 3-deoxy-D-manno-octulosonic-acid transferase: waaA (O1V66_16830).
Step 8: 3-Deoxy-D-manno-octulosonyl-lipid IV(A) => KDO2-lipid IVA. 3-Deoxy-D-manno-octulosonyl-lipid IV(A) + CMP-3-deoxy-D-manno-octulosonate <=> KDO2-lipid IVA + CMP (R05074, EC 2.4.99.13). Catalysed by 3-deoxy-D-manno-octulosonic-acid transferase: waaA.
Step 9: KDO2-lipid IVA => Lauroyl-KDO2-lipid IV(A). Dodecanoyl-[acyl-carrier protein] + KDO2-lipid IVA <=> Lauroyl-KDO2-lipid IV(A) + Acyl-carrier protein (R05146, EC 2.3.1.241). Catalysed by Kdo2-lipid IVA lauroyltransferase/acyltransferase: O1V66_10590.
Step 10: Lauroyl-KDO2-lipid IV(A) => KDO2-lipid A. Tetradecanoyl-[acp] + Lauroyl-KDO2-lipid IV(A) <=> KDO2-lipid A + Acyl-carrier protein (R05075, EC 2.3.1.243). Catalysed by lauroyl-Kdo2-lipid IVA myristoyltransferase: lpxM (O1V66_04585).

Further reactions:
Lipid IIA => Lipid IIB. Palmitoylphosphatidylcholine + Lipid IIA <=> 2-Acyl-sn-glycero-3-phosphocholine + Lipid IIB (R12206, EC 2.3.1.251). Catalysed by lipid IVA palmitoyltransferase: pagP (O1V66_13295).
2,3,2'3'-Tetrakis(3-hydroxytetradecanoyl)-D-glucosaminyl-1,6-beta-D-glucosamine 1,4'-bisphosphate => Lipid IVB. Palmitoylphosphatidylcholine + 2,3,2'3'-Tetrakis(3-hydroxytetradecanoyl)-D-glucosaminyl-1,6-beta-D-glucosamine 1,4'-bisphosphate <=> 2-Acyl-sn-glycero-3-phosphocholine + Lipid IVB (R12187, EC 2.3.1.251). Catalysed by lipid IVA palmitoyltransferase: pagP.
Deacyl-lipid IVA => Deacyl-lipid IVB. Palmitoylphosphatidylcholine + Deacyl-lipid IVA <=> 2-Acyl-sn-glycero-3-phosphocholine + Deacyl-lipid IVB (R12200, EC 2.3.1.251). Catalysed by lipid IVA palmitoyltransferase: pagP.
KDO2-lipid IVA => (9Z)-Hexadec-9-enoyl-KDO2-lipid IV(A). Hexadecenoyl-[acyl-carrier protein] + KDO2-lipid IVA <=> (9Z)-Hexadec-9-enoyl-KDO2-lipid IV(A) + Acyl-carrier protein (R10906, EC 2.3.1.242). Catalysed by KDO2-lipid IV(A) palmitoleoyltransferase: lpxP (O1V66_15435).
(9Z)-Hexadec-9-enoyl-KDO2-lipid IV(A) => Palmitoleoyl-myristoyl-KDO2-lipid A. Tetradecanoyl-[acp] + (9Z)-Hexadec-9-enoyl-KDO2-lipid IV(A) <=> Palmitoleoyl-myristoyl-KDO2-lipid A + Acyl-carrier protein (R12197, EC 2.3.1.243). Catalysed by lauroyl-Kdo2-lipid IVA myristoyltransferase: lpxM.
KDO2-lipid A => KDO2-lipid A 1-diphosphate. di-trans,poly-cis-Undecaprenyl diphosphate + KDO2-lipid A <=> di-trans,poly-cis-Undecaprenyl phosphate + KDO2-lipid A 1-diphosphate (R11186, EC 2.7.4.29). Catalysed by Kdo2-lipid A phosphotransferase: O1V66_02815.
KDO2-lipid A => PEtN-KDO2-lipid A. Phosphatidylethanolamine + KDO2-lipid A <=> 1,2-Diacyl-sn-glycerol + PEtN-KDO2-lipid A (R11204, EC 2.7.8.42). Catalysed by KDO II ethanolaminephosphotransferase: eptB (O1V66_17935).
KDO2-lipid A => C16-KDO2-lipid A. Palmitoylphosphatidylcholine + KDO2-lipid A <=> 2-Acyl-sn-glycero-3-phosphocholine + C16-KDO2-lipid A (R12211, EC 2.3.1.251). Catalysed by lipid IVA palmitoyltransferase: pagP.
D-Arabinose 5-phosphate => 3-Deoxy-D-manno-octulosonate 8-phosphate. 3-Deoxy-D-manno-octulosonate 8-phosphate + Orthophosphate <=> Phosphoenolpyruvate + D-Arabinose 5-phosphate + H2O (R03254, EC 2.5.1.55). Catalysed by 2-dehydro-3-deoxyphosphooctonate aldolase (KDO 8-P synthase): kdsA (O1V66_04140).
3-Deoxy-D-manno-octulosonate 8-phosphate => 3-Deoxy-D-manno-octulosonate. 3-Deoxy-D-manno-octulosonate 8-phosphate + H2O <=> 3-Deoxy-D-manno-octulosonate + Orthophosphate (R03350, EC 3.1.3.45). Catalysed by 3-deoxy-D-manno-octulosonate 8-phosphate phosphatase (KDO 8-P phosphatase): kdsC (O1V66_15195).
3-Deoxy-D-manno-octulosonate => CMP-3-deoxy-D-manno-octulosonate. CTP + 3-Deoxy-D-manno-octulosonate <=> Diphosphate + CMP-3-deoxy-D-manno-octulosonate (R03351, EC 2.7.7.38). Catalysed by 3-deoxy-manno-octulosonate cytidylyltransferase (CMP-KDO synthetase): kdsB (O1V66_11155).
Sedoheptulose 7-phosphate <=> D-glycero-beta-D-manno-Heptose 7-phosphate (R05645, EC 5.3.1.28). Catalysed by D-sedoheptulose 7-phosphate isomerase: lpcA (O1V66_00225).
D-glycero-beta-D-manno-Heptose 7-phosphate => D-glycero-beta-D-manno-Heptose 1,7-bisphosphate. ATP + D-glycero-beta-D-manno-Heptose 7-phosphate <=> ADP + D-glycero-beta-D-manno-Heptose 1,7-bisphosphate (R05646, EC 2.7.1.167). Catalysed by D-beta-D-heptose 7-phosphate kinase / D-beta-D-heptose 1-phosphate adenosyltransferase: hldE (O1V66_20250).
D-glycero-beta-D-manno-Heptose 1,7-bisphosphate => D-glycero-beta-D-manno-Heptose 1-phosphate. D-glycero-beta-D-manno-Heptose 1,7-bisphosphate + H2O <=> D-glycero-beta-D-manno-Heptose 1-phosphate + Orthophosphate (R05647, EC 3.1.3.82). Catalysed by D-glycero-D-manno-heptose 1,7-bisphosphate phosphatase: gmhB (O1V66_21690).
D-glycero-beta-D-manno-Heptose 1-phosphate => ADP-D-glycero-beta-D-manno-heptose. ATP + D-glycero-beta-D-manno-Heptose 1-phosphate <=> Diphosphate + ADP-D-glycero-beta-D-manno-heptose (R05644, EC 2.7.7.70). Catalysed by D-beta-D-heptose 7-phosphate kinase / D-beta-D-heptose 1-phosphate adenosyltransferase: hldE.
ADP-D-glycero-beta-D-manno-heptose <=> ADP-L-glycero-beta-D-manno-heptose (R05176, EC 5.1.3.20). Catalysed by ADP-L-glycero-D-manno-heptose 6-epimerase: rfaD (O1V66_03855).
Sedoheptulose 7-phosphate <=> D-glycero-alpha-D-manno-Heptose 7-phosphate (R09769, EC 5.3.1.28). Catalysed by D-sedoheptulose 7-phosphate isomerase: lpcA.
D-glycero-alpha-D-manno-Heptose 1,7-bisphosphate => D-glycero-alpha-D-manno-Heptose 1-phosphate. D-glycero-alpha-D-manno-Heptose 1,7-bisphosphate + H2O <=> D-glycero-alpha-D-manno-Heptose 1-phosphate + Orthophosphate (R09771, EC 3.1.3.83). Catalysed by D-glycero-D-manno-heptose 1,7-bisphosphate phosphatase: gmhB.
Octadecanoyl-[acyl-carrier protein] + H. pylori KDO2-lipid IVA <=> Stearoyl-KDO2-lipid IVA + Acyl-carrier protein (R12193, EC 2.3.1.-). Catalysed by Kdo2-lipid IVA lauroyltransferase/acyltransferase: O1V66_10590.
3-Deoxy-D-manno-octulosonyl-lipid IV(A) + CMP-3-deoxy-D-manno-octulosonate <=> Di[3-deoxy-D-manno-octulosonyl]-lipid IV(A) + CMP (R06285, EC 2.4.99.13). Catalysed by 3-deoxy-D-manno-octulosonic-acid transferase: waaA.

Other genes on the map:
rfaC (O1V66_16795): lipopolysaccharide heptosyltransferase RfaC [K02841; EC 2.4.99.23]
rfaF (O1V66_16790): ADP-heptose--LPS heptosyltransferase RfaF [K02843; EC 2.4.99.24]
rfaQ (O1V66_16815): putative lipopolysaccharide heptosyltransferase III [K02849; EC 2.4.99.25]

This pathway is Lipopolysaccharide biosynthesis - Rouxiella chamberiensis.
KEGG pathway rcb00540
Class: Metabolism > Glycan biosynthesis and metabolism

Lipopolysaccharide (LPS) is the major component of the outer membrane of Gram-negative bacteria consisting of three domains: a hydrophobic anchor called lipid A, a non-repeating core oligosaccharide (OS) and a repetitive glycan polymer called O-antigen or O-polysaccharide (O-PS). The enzymes for the biosynthesis of lipid A are well conserved among Gram-negative bacterial species. The core OS connecting lipid A with O-antigen is divided into inner and outer parts. Five core types, K-12 and R1-R4, are identified in Escherichia coli, with the common inner part composed of Kdo (ketodeoxyoctulosonic acid) and Hep (heptose) residues and the outer part made of various sugar residues. O-antigen is the most variable part used for serotyping of pathogenic Escherichia coli, where about 170 types are known. All three domains are involved in toxicity, pathogenicity, antimicrobial resistance and other activities.
